One subsystem of Path2Models BMID000000141254, a genome-scale metabolic model of Gallus gallus: 1 reaction and 3 genes.
The model assigns no subsystems; reactions are grouped by the KEGG pathway of their KEGG reaction, so a group may be only a fragment of its pathway. Arrows are two-way because the pipeline did not curate directions.

reaction | equation | compartment | EC | gene rule | PMID
(S)-3-Hydroxybutanoyl-CoA hydro-lyase | H2O + crotonoyl-CoA(4-) <=> (S)-3-hydroxybutanoyl-CoA(4-) | intracellular | 4.2.1.-, 4.2.1.116, 4.2.1.17, 4.2.1.55 | HADHA or EHHADH or ECHS1 | -

Genes: HADHA, EHHADH, ECHS1

Subsystem: Aminobenzoate degradation